Organism: Streptomyces xanthii. Proteins placed by automatic annotation (unreviewed entries).

Sub-pathway: AMP from IMP
Step 1 of 2: adenylosuccinate synthase (EC 6.3.4.4). Genes: purA (IAG42_18900, A0A7H1B9Q5)
  IMP + L-aspartate + GTP = N(6)-(1,2-dicarboxyethyl)-AMP + GDP + phosphate + 2 H(+) [RHEA:15753]
Step 2 of 2: adenylosuccinate lyase (EC 4.3.2.2). Genes: IAG42_30695 (A0A7H1BFN8)
  N(6)-(1,2-dicarboxyethyl)-AMP = fumarate + AMP [RHEA:16853]
  (2S)-2-[5-amino-1-(5-phospho-beta-D-ribosyl)imidazole-4-carboxamido]succinate = 5-amino-1-(5-phospho-beta-D-ribosyl)imidazole-4-carboxamide + fumarate [RHEA:23920]

Pathway: AMP biosynthesis via de novo pathway (purine metabolism) in Streptomyces xanthii.
